Hexose metabolism in Megaselia scalaris

Class: Carbohydrate metabolism. Proteins placed by automatic annotation (unreviewed entries).

Member: hexokinase (EC 2.7.1.1); glucokinase (EC 2.7.1.2). Genes: MESCA001247 (T1GD66), MESCA006987 (T1GTF7)
  D-glucose + ATP = D-glucose 6-phosphate + ADP + H(+) [RHEA:17825]
  a D-hexose + ATP = a D-hexose 6-phosphate + ADP + H(+) [RHEA:22740]
  D-fructose + ATP = D-fructose 6-phosphate + ADP + H(+) [RHEA:16125]
